Tetrahydrofolate biosynthesis in Microvirga vignae

Class: Cofactor biosynthesis. Proteins placed by automatic annotation (unreviewed entries).

Sub-pathway: 2-amino-4-hydroxy-6-hydroxymethyl-7,8-dihydropteridine diphosphate from 7,8-dihydroneopterin triphosphate
Step 3 of 4: dihydroneopterin aldolase (EC 4.1.2.25). Genes: AA309_14290 (A0A0H1RB87), AA309_10930 (A0A0H1RD00)
  7,8-dihydroneopterin = 6-hydroxymethyl-7,8-dihydropterin + glycolaldehyde [RHEA:10540]

Sub-pathway: 7,8-dihydrofolate from 2-amino-4-hydroxy-6-hydroxymethyl-7,8-dihydropteridine diphosphate and 4-aminobenzoate
Step 1 of 2: dihydropteroate synthase (EC 2.5.1.15). Genes: AA309_14295 (A0A0H1RCC6), AA309_10925 (A0A0H1RKD4)
  (7,8-dihydropterin-6-yl)methyl diphosphate + 4-aminobenzoate = 7,8-dihydropteroate + diphosphate [RHEA:19949]
Step 2 of 2: tetrahydrofolate synthase (EC 6.3.2.17). Genes: AA309_06465 (A0A0H1RFV3)
  (6S)-5,6,7,8-tetrahydrofolyl-(gamma-L-Glu)(n) + L-glutamate + ATP = (6S)-5,6,7,8-tetrahydrofolyl-(gamma-L-Glu)(n+1) + ADP + phosphate + H(+) [RHEA:10580]

Sub-pathway: 5,6,7,8-tetrahydrofolate from 7,8-dihydrofolate
Step 1 of 1: dihydrofolate reductase (EC 1.5.1.3). Genes: AA309_09300 (A0A0H1RE84)
  (6S)-5,6,7,8-tetrahydrofolate + NADP(+) = 7,8-dihydrofolate + NADPH + H(+) [RHEA:15009]

Not placed at a step:
Other members. Genes: AA309_14285 (A0A0H1RBS6), AA309_10935 (A0A0H1RDC3)
